Pathway: Fructose and mannose metabolism - Bacillus toyonensis
KEGG pathway bty00051
Organism: Bacillus toyonensis (Prokaryotes > Bacteria > Bacilli > Bacillus)
Derived from the reference map by orthology, which does not show that the pathway is active here.
Class: Metabolism > Carbohydrate metabolism

## GDP-Man biosynthesis, Man => GDP-Man (module M01015, partly present)
1. D-Mannose => D-Mannose 6-phosphate. Reaction R01326. No gene is listed for this step.
2. D-Mannose 6-phosphate <=> D-Mannose 1-phosphate (R01818, EC 5.4.2.8). Catalysed by mannose-1-phosphate guanylyltransferase / phosphomannomutase: Btoyo_1509.
3. D-Mannose 1-phosphate => GDP-mannose. GTP + D-Mannose 1-phosphate <=> Diphosphate + GDP-mannose (R00885, EC 2.7.7.13). Catalysed by mannose-1-phosphate guanylyltransferase / phosphomannomutase: Btoyo_1509.

## Further reactions
  D-Fructose 6-phosphate => D-Fructose 1,6-bisphosphate. ATP + D-Fructose 6-phosphate <=> ADP + D-Fructose 1,6-bisphosphate (R00756, EC 2.7.1.11). Catalysed by 6-phosphofructokinase 1: Btoyo_1836.
  D-Fructose 1,6-bisphosphate => D-Fructose 6-phosphate. D-Fructose 1,6-bisphosphate + H2O <=> D-Fructose 6-phosphate + Orthophosphate (R00762, EC 3.1.3.11). Catalysed by fructose-1,6-bisphosphatase II: Btoyo_2204, Btoyo_2535.
  D-Fructose 1,6-bisphosphate <=> D-Glyceraldehyde 3-phosphate. D-Fructose 1,6-bisphosphate <=> Glycerone phosphate + D-Glyceraldehyde 3-phosphate (R01068, EC 4.1.2.13). Catalysed by fructose-bisphosphate aldolase, class II: Btoyo_2537.
  D-Glyceraldehyde 3-phosphate <=> Glycerone phosphate (R01015, EC 5.3.1.1). Catalysed by triosephosphate isomerase (TIM): Btoyo_2338.
  D-Fructose 1-phosphate <=> Glycerone phosphate + D-Glyceraldehyde (R02568, EC 4.1.2.13). Catalysed by fructose-bisphosphate aldolase, class II: Btoyo_2537.
  D-Fructose 1-phosphate => D-Fructose 1,6-bisphosphate. ATP + D-Fructose 1-phosphate <=> ADP + D-Fructose 1,6-bisphosphate (R13203, EC 2.7.1.56). Catalysed by 1-phosphofructokinase: Btoyo_0949.
  D-Fructose => D-Fructose 1-phosphate. Protein N(pi)-phospho-L-histidine + D-Fructose <=> Protein histidine + D-Fructose 1-phosphate (R03232, EC 2.7.1.202). Catalysed by fructose PTS system EIIBC or EIIC component: Btoyo_0948.
  L-Fuculose 1-phosphate => (S)-Lactaldehyde + Glycerone phosphate. L-Fuculose 1-phosphate <=> Glycerone phosphate + (S)-Lactaldehyde (R02262, EC 4.1.2.17). Catalysed by L-fuculose-phosphate aldolase: Btoyo_3062.
  D-Allose 6-phosphate <=> D-Allulose 6-phosphate (R09030, EC 5.3.1.6). Catalysed by ribose 5-phosphate isomerase B: Btoyo_2521.
  L-Fucose => L-Fucono-1,5-lactone. L-Fucose + NAD+ <=> L-Fucono-1,5-lactone + NADH + H+ (R08926, EC 1.1.1.122). Catalysed by D-threo-aldose 1-dehydrogenase: Btoyo_0627.
